# Pentose and glucuronate interconversions - Xylophilus sp. GOD-11R
KEGG pathway xyg00040
Organism: Xylophilus sp. GOD-11R (Prokaryotes > Bacteria > Betaproteobacteria > Xylophilus)
Genes are placed on KEGG's reference pathway by orthology. The organism may not use every step.
Class: Metabolism > Carbohydrate metabolism

## Reactions
- UDP-glucose <=> UDP-glucuronate. UDP-glucose + H2O + 2 NAD+ <=> UDP-glucuronate + 2 NADH + 2 H+ (R00286, EC 1.1.1.22). Catalysed by UDPglucose 6-dehydrogenase: R9X41_04495.
- Xylitol <=> D-Xylulose. Xylitol + NAD+ <=> D-Xylulose + NADH + H+ (R01896, EC 1.1.1.14). Catalysed by L-iditol 2-dehydrogenase: R9X41_14780.
- D-Glucose 1-phosphate => UDP-glucose. UTP + D-Glucose 1-phosphate <=> Diphosphate + UDP-glucose (R00289, EC 2.7.7.9). Catalysed by UTP--glucose-1-phosphate uridylyltransferase: galU (R9X41_05265).
- 2,5-Dioxopentanoate => 2-Oxoglutarate. 2,5-Dioxopentanoate + NAD+ + H2O <=> 2-Oxoglutarate + NADH + H+ (R11768, EC 1.2.1.-). Catalysed by alpha-ketoglutaric semialdehyde dehydrogenase: R9X41_05725, R9X41_20110.
- D-Ribulose 5-phosphate <=> D-Xylulose 5-phosphate (R01529, EC 5.1.3.1). Catalysed by ribulose-phosphate 3-epimerase: rpe (R9X41_01050).
- D-Ribulose 1-phosphate <=> Glycerone phosphate + Glycolaldehyde (R12696, EC 4.1.2.17). Catalysed by L-fuculose-phosphate aldolase: R9X41_09965.
